CMP-3-deoxy-D-manno-octulosonate biosynthesis in Bacteroides oleiciplenus YIT 12058

Class: Nucleotide-sugar biosynthesis. Proteins placed by automatic annotation (unreviewed entries).

Sub-pathway: CMP-3-deoxy-D-manno-octulosonate from 3-deoxy-D-manno-octulosonate and CTP
Step 1 of 1: 3-deoxy-manno-octulosonate cytidylyltransferase (EC 2.7.7.38). Genes: kdsB (HMPREF9447_00350, K9E7N6)
  3-deoxy-alpha-D-manno-oct-2-ulosonate + CTP = CMP-3-deoxy-beta-D-manno-octulosonate + diphosphate [RHEA:23448]
